Organism: Roseovarius faecimaris. Proteins placed by automatic annotation (unreviewed entries).

Sub-pathway: 5-phospho-alpha-D-ribose 1-diphosphate from D-ribose 5-phosphate (route I)
Step 1 of 1: ribose-phosphate diphosphokinase (EC 2.7.6.1). Genes: prs (EI983_03490, A0A6I6INK1), prs (EI983_11060, A0A6I6IP13)
  D-ribose 5-phosphate + ATP = 5-phospho-alpha-D-ribose 1-diphosphate + AMP + H(+) [RHEA:15609]

Not placed at a step:
Member: phosphopentomutase (EC 5.4.2.7). Genes: deoB (EI983_16570, A0A6I6IV67)
  alpha-D-ribose 1-phosphate = D-ribose 5-phosphate [RHEA:18793]
  2-deoxy-alpha-D-ribose 1-phosphate = 2-deoxy-D-ribose 5-phosphate [RHEA:27658]

Pathway: 5-phospho-alpha-D-ribose 1-diphosphate biosynthesis (metabolic intermediate biosynthesis) in Roseovarius faecimaris.
